Pathway: Fatty acid degradation - Aquila chrysaetos chrysaetos (golden eagle)
KEGG pathway achc00071
Organism: Aquila chrysaetos chrysaetos (golden eagle) (Eukaryotes > Animals > Birds > Accipitriformes)
Derived from the reference map by orthology, which does not show that the pathway is active here.
Class: Metabolism > Lipid metabolism

beta-Oxidation (module M00087, complete in this genome):
1) Palmitoyl-CoA => trans-Hexadec-2-enoyl-CoA. Palmitoyl-CoA + FAD <=> trans-Hexadec-2-enoyl-CoA + FADH2 (R01279, EC 1.3.3.6, 1.3.8.7, 1.3.8.8, 1.3.8.9). Catalysed by acyl-CoA oxidase: ACOX1 (115341218), ACOX3 (115345673); acyl-CoA dehydrogenase: 115341277, ACADM (115348699); long-chain-acyl-CoA dehydrogenase: ACADL (115342988); very long chain acyl-CoA dehydrogenase: ACADVL (115338360).
2) trans-Hexadec-2-enoyl-CoA <=> (S)-3-Hydroxyhexadecanoyl-CoA. (S)-3-Hydroxyhexadecanoyl-CoA <=> trans-Hexadec-2-enoyl-CoA + H2O (R04738, EC 4.2.1.17). Catalysed by enoyl-CoA hydratase: ECHS1 (115348031); enoyl-CoA hydratase / 3-hydroxyacyl-CoA dehydrogenase / 3,2-trans-enoyl-CoA isomerase: EHHADH (115347400); enoyl-CoA hydratase / long-chain 3-hydroxyacyl-CoA dehydrogenase: HADHA (115351165).
3) (S)-3-Hydroxyhexadecanoyl-CoA <=> 3-Oxopalmitoyl-CoA. (S)-3-Hydroxyhexadecanoyl-CoA + NAD+ <=> 3-Oxopalmitoyl-CoA + NADH + H+ (R04737, EC 1.1.1.211, 1.1.1.35). Catalysed by 3-hydroxyacyl-CoA dehydrogenase: HADH (115340676); enoyl-CoA hydratase / 3-hydroxyacyl-CoA dehydrogenase / 3,2-trans-enoyl-CoA isomerase: EHHADH; enoyl-CoA hydratase / long-chain 3-hydroxyacyl-CoA dehydrogenase: HADHA.
4) 3-Oxopalmitoyl-CoA <=> Tetradecanoyl-CoA + Acetyl-CoA. Tetradecanoyl-CoA + Acetyl-CoA <=> CoA + 3-Oxopalmitoyl-CoA (R03991, EC 2.3.1.16). Catalysed by acetyl-CoA acyltransferase 2: ACAA2 (115337441); acetyl-CoA acyltransferase: HADHB (115350832); acetyl-CoA acyltransferase 1: ACAA1 (115338845).
5) Tetradecanoyl-CoA => trans-Tetradec-2-enoyl-CoA. Tetradecanoyl-CoA + FAD <=> trans-Tetradec-2-enoyl-CoA + FADH2 (R03990, EC 1.3.3.6, 1.3.8.7, 1.3.8.8, 1.3.8.9). Catalysed by acyl-CoA oxidase: ACOX1, ACOX3; acyl-CoA dehydrogenase: 115341277, ACADM; long-chain-acyl-CoA dehydrogenase: ACADL; very long chain acyl-CoA dehydrogenase: ACADVL.
6) trans-Tetradec-2-enoyl-CoA <=> (S)-3-Hydroxytetradecanoyl-CoA. (S)-3-Hydroxytetradecanoyl-CoA <=> trans-Tetradec-2-enoyl-CoA + H2O (R04740, EC 4.2.1.17). Catalysed by enoyl-CoA hydratase: ECHS1; enoyl-CoA hydratase / 3-hydroxyacyl-CoA dehydrogenase / 3,2-trans-enoyl-CoA isomerase: EHHADH; enoyl-CoA hydratase / long-chain 3-hydroxyacyl-CoA dehydrogenase: HADHA.
7) (S)-3-Hydroxytetradecanoyl-CoA <=> 3-Oxotetradecanoyl-CoA. (S)-3-Hydroxytetradecanoyl-CoA + NAD+ <=> 3-Oxotetradecanoyl-CoA + NADH (R04739, EC 1.1.1.211, 1.1.1.35). Catalysed by 3-hydroxyacyl-CoA dehydrogenase: HADH; enoyl-CoA hydratase / 3-hydroxyacyl-CoA dehydrogenase / 3,2-trans-enoyl-CoA isomerase: EHHADH; enoyl-CoA hydratase / long-chain 3-hydroxyacyl-CoA dehydrogenase: HADHA.
8) 3-Oxotetradecanoyl-CoA <=> Lauroyl-CoA + Acetyl-CoA. Lauroyl-CoA + Acetyl-CoA <=> CoA + 3-Oxotetradecanoyl-CoA (R03858, EC 2.3.1.16). Catalysed by acetyl-CoA acyltransferase 2: ACAA2; acetyl-CoA acyltransferase: HADHB; acetyl-CoA acyltransferase 1: ACAA1.
9) Lauroyl-CoA => 2-trans-Dodecenoyl-CoA. Lauroyl-CoA + FAD <=> 2-trans-Dodecenoyl-CoA + FADH2 (R03857, EC 1.3.3.6, 1.3.8.7, 1.3.8.8). Catalysed by acyl-CoA oxidase: ACOX1, ACOX3; acyl-CoA dehydrogenase: 115341277, ACADM; long-chain-acyl-CoA dehydrogenase: ACADL.
10) 2-trans-Dodecenoyl-CoA <=> (S)-3-Hydroxydodecanoyl-CoA. (S)-3-Hydroxydodecanoyl-CoA <=> 2-trans-Dodecenoyl-CoA + H2O (R04170, EC 4.2.1.17). Catalysed by enoyl-CoA hydratase: ECHS1; enoyl-CoA hydratase / 3-hydroxyacyl-CoA dehydrogenase / 3,2-trans-enoyl-CoA isomerase: EHHADH; enoyl-CoA hydratase / long-chain 3-hydroxyacyl-CoA dehydrogenase: HADHA.
11) (S)-3-Hydroxydodecanoyl-CoA <=> 3-Oxododecanoyl-CoA. (S)-3-Hydroxydodecanoyl-CoA + NAD+ <=> 3-Oxododecanoyl-CoA + NADH + H+ (R04741, EC 1.1.1.211, 1.1.1.35). Catalysed by 3-hydroxyacyl-CoA dehydrogenase: HADH; enoyl-CoA hydratase / 3-hydroxyacyl-CoA dehydrogenase / 3,2-trans-enoyl-CoA isomerase: EHHADH; enoyl-CoA hydratase / long-chain 3-hydroxyacyl-CoA dehydrogenase: HADHA.
12) 3-Oxododecanoyl-CoA <=> Decanoyl-CoA + Acetyl-CoA. Decanoyl-CoA + Acetyl-CoA <=> CoA + 3-Oxododecanoyl-CoA (R04742, EC 2.3.1.16). Catalysed by acetyl-CoA acyltransferase 2: ACAA2; acetyl-CoA acyltransferase: HADHB; acetyl-CoA acyltransferase 1: ACAA1.
13) Decanoyl-CoA => trans-Dec-2-enoyl-CoA. Decanoyl-CoA + FAD <=> trans-Dec-2-enoyl-CoA + FADH2 (R04754, EC 1.3.3.6, 1.3.8.7, 1.3.8.8). Catalysed by acyl-CoA oxidase: ACOX1, ACOX3; acyl-CoA dehydrogenase: 115341277, ACADM; long-chain-acyl-CoA dehydrogenase: ACADL.
14) trans-Dec-2-enoyl-CoA <=> (S)-Hydroxydecanoyl-CoA. (S)-Hydroxydecanoyl-CoA <=> trans-Dec-2-enoyl-CoA + H2O (R04744, EC 4.2.1.17). Catalysed by enoyl-CoA hydratase: ECHS1; enoyl-CoA hydratase / 3-hydroxyacyl-CoA dehydrogenase / 3,2-trans-enoyl-CoA isomerase: EHHADH; enoyl-CoA hydratase / long-chain 3-hydroxyacyl-CoA dehydrogenase: HADHA.
15) (S)-Hydroxydecanoyl-CoA <=> 3-Oxodecanoyl-CoA. (S)-Hydroxydecanoyl-CoA + NAD+ <=> 3-Oxodecanoyl-CoA + NADH + H+ (R04743, EC 1.1.1.211, 1.1.1.35). Catalysed by 3-hydroxyacyl-CoA dehydrogenase: HADH; enoyl-CoA hydratase / 3-hydroxyacyl-CoA dehydrogenase / 3,2-trans-enoyl-CoA isomerase: EHHADH; enoyl-CoA hydratase / long-chain 3-hydroxyacyl-CoA dehydrogenase: HADHA.
16) 3-Oxodecanoyl-CoA <=> Octanoyl-CoA + Acetyl-CoA. Octanoyl-CoA + Acetyl-CoA <=> CoA + 3-Oxodecanoyl-CoA (R03778, EC 2.3.1.16). Catalysed by acetyl-CoA acyltransferase 2: ACAA2; acetyl-CoA acyltransferase: HADHB; acetyl-CoA acyltransferase 1: ACAA1.
17) Octanoyl-CoA => trans-Oct-2-enoyl-CoA. Octanoyl-CoA + FAD <=> trans-Oct-2-enoyl-CoA + FADH2 (R03777, EC 1.3.3.6, 1.3.8.7, 1.3.8.8). Catalysed by acyl-CoA oxidase: ACOX1, ACOX3; acyl-CoA dehydrogenase: 115341277, ACADM; long-chain-acyl-CoA dehydrogenase: ACADL.
18) trans-Oct-2-enoyl-CoA <=> (S)-3-Hydroxyoctanoyl-CoA. (S)-3-Hydroxyoctanoyl-CoA <=> trans-Oct-2-enoyl-CoA + H2O (R04746, EC 4.2.1.17). Catalysed by enoyl-CoA hydratase: ECHS1; enoyl-CoA hydratase / 3-hydroxyacyl-CoA dehydrogenase / 3,2-trans-enoyl-CoA isomerase: EHHADH; enoyl-CoA hydratase / long-chain 3-hydroxyacyl-CoA dehydrogenase: HADHA.
19) (S)-3-Hydroxyoctanoyl-CoA <=> 3-Oxooctanoyl-CoA. (S)-3-Hydroxyoctanoyl-CoA + NAD+ <=> 3-Oxooctanoyl-CoA + NADH + H+ (R04745, EC 1.1.1.211, 1.1.1.35). Catalysed by 3-hydroxyacyl-CoA dehydrogenase: HADH; enoyl-CoA hydratase / 3-hydroxyacyl-CoA dehydrogenase / 3,2-trans-enoyl-CoA isomerase: EHHADH; enoyl-CoA hydratase / long-chain 3-hydroxyacyl-CoA dehydrogenase: HADHA.
20) 3-Oxooctanoyl-CoA <=> Hexanoyl-CoA + Acetyl-CoA. Hexanoyl-CoA + Acetyl-CoA <=> CoA + 3-Oxooctanoyl-CoA (R04747, EC 2.3.1.16). Catalysed by acetyl-CoA acyltransferase 2: ACAA2; acetyl-CoA acyltransferase: HADHB; acetyl-CoA acyltransferase 1: ACAA1.
21) Hexanoyl-CoA => trans-Hex-2-enoyl-CoA. Hexanoyl-CoA + FAD <=> trans-Hex-2-enoyl-CoA + FADH2 (R04751, EC 1.3.3.6, 1.3.8.1, 1.3.8.5, 1.3.8.7, 1.3.8.8). Catalysed by acyl-CoA oxidase: ACOX1, ACOX3; butyryl-CoA dehydrogenase: ACADS (115346164); acyl-CoA dehydrogenase: 115341277, ACADM; long-chain-acyl-CoA dehydrogenase: ACADL; short-chain 2-methylacyl-CoA dehydrogenase: ACADSB (115348115).
22) trans-Hex-2-enoyl-CoA <=> (S)-Hydroxyhexanoyl-CoA. (S)-Hydroxyhexanoyl-CoA <=> trans-Hex-2-enoyl-CoA + H2O (R04749, EC 4.2.1.17). Catalysed by enoyl-CoA hydratase: ECHS1; enoyl-CoA hydratase / 3-hydroxyacyl-CoA dehydrogenase / 3,2-trans-enoyl-CoA isomerase: EHHADH; enoyl-CoA hydratase / long-chain 3-hydroxyacyl-CoA dehydrogenase: HADHA.
23) (S)-Hydroxyhexanoyl-CoA <=> 3-Oxohexanoyl-CoA. (S)-Hydroxyhexanoyl-CoA + NAD+ <=> 3-Oxohexanoyl-CoA + NADH + H+ (R04748, EC 1.1.1.211, 1.1.1.35). Catalysed by 3-hydroxyacyl-CoA dehydrogenase: HADH; enoyl-CoA hydratase / 3-hydroxyacyl-CoA dehydrogenase / 3,2-trans-enoyl-CoA isomerase: EHHADH; enoyl-CoA hydratase / long-chain 3-hydroxyacyl-CoA dehydrogenase: HADHA.
24) 3-Oxohexanoyl-CoA <=> Butanoyl-CoA + Acetyl-CoA. Acetyl-CoA + Butanoyl-CoA <=> CoA + 3-Oxohexanoyl-CoA (R01177, EC 2.3.1.16, 2.3.1.9). Catalysed by acetyl-CoA C-acetyltransferase: ACAT2 (115344254), ACAT1 (115353272); acetyl-CoA acyltransferase 2: ACAA2; acetyl-CoA acyltransferase: HADHB; acetyl-CoA acyltransferase 1: ACAA1.
25) Butanoyl-CoA => Crotonoyl-CoA. Butanoyl-CoA + FAD <=> FADH2 + Crotonoyl-CoA (R01175, EC 1.3.3.6, 1.3.8.1, 1.3.8.7). Catalysed by acyl-CoA oxidase: ACOX1, ACOX3; butyryl-CoA dehydrogenase: ACADS; acyl-CoA dehydrogenase: 115341277, ACADM; short-chain 2-methylacyl-CoA dehydrogenase: ACADSB.
26) Crotonoyl-CoA <=> (S)-3-Hydroxybutanoyl-CoA. (S)-3-Hydroxybutanoyl-CoA <=> Crotonoyl-CoA + H2O (R03026, EC 4.2.1.17). Catalysed by enoyl-CoA hydratase: ECHS1; enoyl-CoA hydratase / 3-hydroxyacyl-CoA dehydrogenase / 3,2-trans-enoyl-CoA isomerase: EHHADH; enoyl-CoA hydratase / long-chain 3-hydroxyacyl-CoA dehydrogenase: HADHA.
27) (S)-3-Hydroxybutanoyl-CoA <=> Acetoacetyl-CoA. (S)-3-Hydroxybutanoyl-CoA + NAD+ <=> Acetoacetyl-CoA + NADH + H+ (R01975, EC 1.1.1.35). Catalysed by 3-hydroxyacyl-CoA dehydrogenase: HADH; enoyl-CoA hydratase / 3-hydroxyacyl-CoA dehydrogenase / 3,2-trans-enoyl-CoA isomerase: EHHADH.
28) Acetoacetyl-CoA <=> Acetyl-CoA. 2 Acetyl-CoA <=> CoA + Acetoacetyl-CoA (R00238, EC 2.3.1.16, 2.3.1.9). Catalysed by acetyl-CoA C-acetyltransferase: ACAT2, ACAT1; acetyl-CoA acyltransferase 2: ACAA2; acetyl-CoA acyltransferase: HADHB; acetyl-CoA acyltransferase 1: ACAA1.

Further reactions:
* Hexadecanoic acid <=> Palmitoyl-CoA. ATP + Hexadecanoic acid + CoA <=> AMP + Palmitoyl-CoA + Diphosphate (R01280, EC 6.2.1.3). Catalysed by long-chain-fatty-acid---CoA ligase: ACSL4 (115333798), ACSL6 (115334143), ACSL1 (115341666), ACSL3 (115346982), ACSL5 (115348354); long-chain-fatty-acid---CoA ligase: ACSBG1 (115342168), ACSBG2 (115349274).
* L-Palmitoylcarnitine => Palmitoyl-CoA. Palmitoyl-CoA + L-Carnitine <=> CoA + L-Palmitoylcarnitine (R01923, EC 2.3.1.21). Catalysed by carnitine O-palmitoyltransferase 1, liver isoform: CPT1A (115351747); carnitine O-palmitoyltransferase 2: CPT2 (115348945); carnitine O-palmitoyltransferase 1, muscle isoform: CPT1B (115341778).
* Glutaryl-CoA => Crotonoyl-CoA. Glutaryl-CoA + FAD <=> FADH2 + Crotonoyl-CoA + CO2 (R02487, EC 1.3.8.6). Catalysed by glutaryl-CoA dehydrogenase: GCDH (115338005).
* cis,cis-3,6-Dodecadienoyl-CoA <=> trans,cis-Lauro-2,6-dienoyl-CoA (R04756, EC 5.3.3.8). Catalysed by enoyl-CoA hydratase / 3-hydroxyacyl-CoA dehydrogenase / 3,2-trans-enoyl-CoA isomerase: EHHADH; Delta3-Delta2-enoyl-CoA isomerase: ECI1 (115335923); Delta3-Delta2-enoyl-CoA isomerase: ECI2 (115352972).
* Primary alcohol <=> Aldehyde. Primary alcohol + NAD+ <=> Aldehyde + NADH + H+ (R00623, EC 1.1.1.1). Catalysed by S-(hydroxymethyl)glutathione dehydrogenase / alcohol dehydrogenase: 115340783; alcohol dehydrogenase 1/7: 115340754, 115340795.
* Aldehyde <=> Fatty acid. Aldehyde + NAD+ + H2O <=> Fatty acid + NADH + H+ (R00631, EC 1.2.1.3). Catalysed by aldehyde dehydrogenase (NAD+): ALDH2 (115345447), ALDH3A2 (115347572), 115347573; aldehyde dehydrogenase family 9 member A1: ALDH9A1 (115348812); aldehyde dehydrogenase family 7 member A1: ALDH7A1 (115336625).
* Fatty acid => omega-Hydroxy fatty acid. Fatty acid + Oxygen + [Reduced NADPH---hemoprotein reductase] <=> omega-Hydroxy fatty acid + [Oxidized NADPH---hemoprotein reductase] + H2O (R01348, EC 1.14.14.80). Catalysed by long-chain fatty acid omega-monooxygenase: 115340637.

Compounds on the reference map, across all species:
CoA; Acetyl-CoA; Aldehyde; Butanoyl-CoA; Palmitoyl-CoA; Fatty acid; Primary alcohol; Acyl-carrier protein; Hexadecanoic acid; Acetoacetyl-CoA; Reduced rubredoxin; Oxidized rubredoxin; Glutarate; Hexadecanal; Glutaryl-CoA; Long-chain fatty acid; 1-Hexadecanol; Crotonoyl-CoA; (S)-3-Hydroxybutanoyl-CoA; Alkane; Lauroyl-CoA; Octanoyl-CoA; Tetradecanoyl-CoA; L-Palmitoylcarnitine; 2-trans-Dodecenoyl-CoA; omega-Hydroxy fatty acid; (R)-3-Hydroxybutanoyl-CoA; alpha-Hydroxy fatty acid; (S)-3-Hydroxyhexadecanoyl-CoA; 3-Oxopalmitoyl-CoA; (S)-3-Hydroxytetradecanoyl-CoA; 3-Oxotetradecanoyl-CoA; (S)-3-Hydroxydodecanoyl-CoA; 3-Oxododecanoyl-CoA; (S)-Hydroxydecanoyl-CoA; 3-Oxodecanoyl-CoA; (S)-3-Hydroxyoctanoyl-CoA; 3-Oxooctanoyl-CoA; (S)-Hydroxyhexanoyl-CoA; 3-Oxohexanoyl-CoA; Hexanoyl-CoA; trans-Hex-2-enoyl-CoA; trans-Hexadec-2-enoyl-CoA; trans-Tetradec-2-enoyl-CoA; Decanoyl-CoA; trans-Dec-2-enoyl-CoA; trans-Oct-2-enoyl-CoA; trans,cis-Lauro-2,6-dienoyl-CoA; cis,cis-3,6-Dodecadienoyl-CoA; Long-chain acyl-[acyl-carrier protein]

Modules complete in this genome:
* beta-Oxidation, acyl-CoA synthesis (M00086)
* beta-Oxidation (M00087)

Related pathways:
* Citrate cycle (TCA cycle); Fatty acid biosynthesis; Fatty acid elongation; Glycerolipid metabolism; Glyoxylate and dicarboxylate metabolism; Butanoate metabolism
